# Arginine and proline metabolism - Streptococcus anginosus SA1
KEGG pathway sans00330
Organism: Streptococcus anginosus SA1 (Prokaryotes > Bacteria > Bacilli > Streptococcus)
Derived from the reference map by orthology, which does not show that the pathway is active here.
Class: Metabolism > Amino acid metabolism

[Proline biosynthesis, glutamate => proline (module M00015, complete in this genome)]
1) L-Glutamate => L-Glutamyl 5-phosphate. ATP + L-Glutamate <=> ADP + L-Glutamyl 5-phosphate (R00239, EC 2.7.2.11). Catalysed by glutamate 5-kinase: DK43_06315.
2) L-Glutamyl 5-phosphate => L-Glutamate 5-semialdehyde. L-Glutamate 5-semialdehyde + Orthophosphate + NADP+ <=> L-Glutamyl 5-phosphate + NADPH + H+ (R03313, EC 1.2.1.41). Catalysed by glutamate-5-semialdehyde dehydrogenase: DK43_06310.
3) L-Glutamate 5-semialdehyde <=> (S)-1-Pyrroline-5-carboxylate. L-Glutamate 5-semialdehyde <=> (S)-1-Pyrroline-5-carboxylate + H2O (R03314). Non-enzymatic.
4) (S)-1-Pyrroline-5-carboxylate <=> L-Proline. L-Proline + NADP+ <=> (S)-1-Pyrroline-5-carboxylate + NADPH + H+ (R01251, EC 1.5.1.2). Catalysed by pyrroline-5-carboxylate reductase: DK43_06305.

[Further reactions]
  (S)-1-Pyrroline-5-carboxylate <=> L-Proline. L-Proline + NAD+ <=> (S)-1-Pyrroline-5-carboxylate + NADH + H+ (R01248, EC 1.5.1.2). Catalysed by pyrroline-5-carboxylate reductase: DK43_06305.
  L-1-Pyrroline-3-hydroxy-5-carboxylate => Hydroxyproline. Hydroxyproline + NAD+ <=> L-1-Pyrroline-3-hydroxy-5-carboxylate + NADH + H+ (R03291, EC 1.5.1.2). Catalysed by pyrroline-5-carboxylate reductase: DK43_06305.
  L-1-Pyrroline-3-hydroxy-5-carboxylate => Hydroxyproline. Hydroxyproline + NADP+ <=> L-1-Pyrroline-3-hydroxy-5-carboxylate + NADPH + H+ (R03293, EC 1.5.1.2). Catalysed by pyrroline-5-carboxylate reductase: DK43_06305.

[Modules complete in this genome]
  Proline biosynthesis, glutamate => proline (M00015)
